Nucleotide Salvage Pathway in Leptolinea tardivitalis YMTK 2
Subsystem of EMBL GEMs Leptolinea tardivitalis YMTK 2, a genome-scale metabolic model of Leptolinea tardivitalis YMTK 2. It holds 98 reactions and 64 genes.
The model file names no subsystems; reactions are grouped by the subsystem or pathway that their identifiers have in BiGG, VMH, KEGG or MetaCyc, so a group may be only a fragment of its pathway.

reaction | equation | compartment | EC | gene rule | PMID
Adenylate kinase | AMP + ATP ⇌ 2 ADP | cytosol | 2.7.4.3 | WP_062420100.1 | -
Adentylate kinase (GTP) | AMP + GTP ⇌ ADP + GDP | cytosol | 2.7.4.4 | WP_062420100.1 | -
ATP amine hydrolysis (spontaneous) | ATP + H+ + H2O → ITP + Ammonium | cytosol | 3.5.4.18 | none (spontaneous) | -
Adentylate kinase (ITP) | AMP + ITP ⇌ ADP + IDP | cytosol | - | WP_062420100.1 | -
Nucleoside-triphosphatase (ITP) | H2O + ITP → H+ + IDP + Phosphate | cytosol | 3.6.1.5 | WP_062421981.1 or WP_062422708.1 | -
Nucleoside triphosphate pyrophosphorylase (itp) | H2O + ITP → H+ + IMP + Diphosphate | cytosol | 3.6.1.8 | WP_062420109.1 | -
5'-nucleotidase (IMP) | H2O + IMP → Inosine + Phosphate | cytosol | 3.1.3.5 | WP_062420891.1 or WP_062420895.1 | -
Purine-nucleoside phosphorylase (Inosine) | Inosine + Phosphate ⇌ Hypoxanthine + Alpha-D-Ribose 1-phosphate | cytosol | 2.4.2.15 | WP_062420297.1 | -
Hypoxanthine dehydrogenase | H2O + Hypoxanthine + Nicotinamide adenine dinucleotide → H+ + Nicotinamide adenine dinucleotide - reduced + Xanthine | cytosol | 1.17.1.4 | WP_062422278.1 or WP_062423314.1 or WP_062423318.1 or WP_081420031.1 or (WP_062422789.1 and WP_062422790.1 and WP_081420031.1) or (WP_062422791.1 and WP_062423312.1 and WP_081420031.1) | -
Purine-nucleoside phosphorylase (Xanthosine) | Phosphate + Xanthosine ⇌ Alpha-D-Ribose 1-phosphate + Xanthine | cytosol | 2.4.2.1 | WP_062420297.1 | -
Purine-nucleoside phosphorylase (Adenosine) | Adenosine + Phosphate ⇌ Adenine + Alpha-D-Ribose 1-phosphate | cytosol | 2.4.2.1 | WP_062420297.1 | -
Adenine deaminase | Adenine + H+ + H2O → Hypoxanthine + Ammonium | cytosol | 3.5.4.2 | WP_062421780.1 or WP_062423215.1 | -
Hypoxanthine phosphoribosyltransferase (Hypoxanthine) | Hypoxanthine + 5-Phospho-alpha-D-ribose 1-diphosphate → IMP + Diphosphate | cytosol | 2.4.2.8 | WP_062420457.1 or WP_062421140.1 | -
Purine-nucleoside phosphorylase (Deoxyinosine) | Deoxyinosine + Phosphate ⇌ 2-Deoxy-D-ribose 1-phosphate + Hypoxanthine | cytosol | 2.4.2.4 | WP_062420297.1 | -
Deoxyuridine phosphorylase | Deoxyuridine + Phosphate ⇌ 2-Deoxy-D-ribose 1-phosphate + Uracil | cytosol | 2.4.2.4 | WP_062420290.1 or WP_062420297.1 | -
Purine-nucleoside phosphorylase (Deoxyadenosine) | Deoxyadenosine + Phosphate ⇌ 2-Deoxy-D-ribose 1-phosphate + Adenine | cytosol | 2.4.2.1 | WP_062420297.1 | -
Purine-nucleoside phosphorylase (Deoxyguanosine) | Deoxyguanosine + Phosphate ⇌ 2-Deoxy-D-ribose 1-phosphate + Guanine | cytosol | 2.4.2.4 | WP_062420297.1 | -
Thymidine phosphorylase | Phosphate + Thymidine ⇌ 2-Deoxy-D-ribose 1-phosphate + Thymine | cytosol | 2.4.2.4 | WP_062420290.1 | -
Guanine deaminase | Guanine + H+ + H2O → Ammonium + Xanthine | cytosol | 3.5.4.3 | WP_062421672.1 | -
Xanthine dehydrogenase | H2O + Nicotinamide adenine dinucleotide + Xanthine → H+ + Nicotinamide adenine dinucleotide - reduced + Urate | cytosol | 1.17.1.4 | WP_062422278.1 or WP_062423314.1 or WP_062423318.1 or WP_081420031.1 or (WP_062422789.1 and WP_062422790.1 and WP_081420031.1) or (WP_062422791.1 and WP_062423312.1 and WP_081420031.1) | -
Xanthine phosphoribosyltransferase | 5-Phospho-alpha-D-ribose 1-diphosphate + Xanthine → Diphosphate + Xanthosine 5'-phosphate | cytosol | 2.4.2.8 | WP_062422706.1 | -
5'-nucleotidase (XMP) | H2O + Xanthosine 5'-phosphate → Phosphate + Xanthosine | cytosol | 3.1.3.5 | WP_062420891.1 or WP_062420895.1 | -
Guanine phosphoribosyltransferase | Guanine + 5-Phospho-alpha-D-ribose 1-diphosphate → GMP + Diphosphate | cytosol | 2.4.2.8 | WP_062420457.1 or WP_062421140.1 or WP_062422097.1 | -
Guanylate kinase (GMP:ATP) | ATP + GMP ⇌ ADP + GDP | cytosol | 2.7.4.8 | WP_062421129.1 | -
5'-nucleotidase (GMP) | GMP + H2O → Guanosine + Phosphate | cytosol | 3.1.3.5 | WP_062420895.1 | -
Purine-nucleoside phosphorylase (Guanosine) | Guanosine + Phosphate ⇌ Guanine + Alpha-D-Ribose 1-phosphate | cytosol | 2.4.2.15 | WP_062420297.1 | -
Pyrimidine-nucleoside phosphorylase (uracil) | Phosphate + Uridine ⇌ Alpha-D-Ribose 1-phosphate + Uracil | cytosol | 2.4.2.3 | WP_062420290.1 or WP_062421269.1 | -
Uracil phosphoribosyltransferase | 5-Phospho-alpha-D-ribose 1-diphosphate + Uracil → Diphosphate + UMP | cytosol | 2.4.2.9 | WP_062420160.1 | -
5'-nucleotidase (UMP) | H2O + UMP → Phosphate + Uridine | cytosol | 3.1.3.5 | WP_062420891.1 or WP_062420895.1 or WP_081419720.1 | -
Uridine kinase  ATPUridine | ATP + Uridine → ADP + H+ + UMP | cytosol | 2.7.1.48 | WP_062420870.1 or WP_062421076.1 | -
UMP kinase | ATP + UMP ⇌ ADP + UDP | cytosol | 2.7.4.4 | WP_062420608.1 or WP_062420809.1 | -
Uridine kinase (GTP:Uridine) | GTP + Uridine → GDP + H+ + UMP | cytosol | 2.7.1.48 | WP_062420870.1 or WP_062421076.1 | -
Adenine phosphoribosyltransferase | Adenine + 5-Phospho-alpha-D-ribose 1-diphosphate → AMP + Diphosphate | cytosol | 2.4.2.8 | WP_062422097.1 | -
Cytidylate kinase (CMP) | ATP + CMP ⇌ ADP + CDP | cytosol | 2.7.4.25 | WP_062420608.1 | -
Nucleoside-diphosphate kinase (ATP:CDP) | ATP + CDP ⇌ ADP + CTP | cytosol | 2.7.4.6 | WP_062420785.1 | -
Nucleoside-triphosphatase (CTP) | CTP + H2O → CDP + H+ + Phosphate | cytosol | 3.6.1.5 | WP_062422708.1 | -
Pyruvate kinase(4) | CDP + H+ + Phosphoenolpyruvate → CTP + Pyruvate | cytosol | 2.7.1.40 | WP_081420036.1 | -
Nucleoside triphosphate pyrophosphorylase (ctp) | CTP + H2O → CMP + H+ + Diphosphate | cytosol | 3.6.1.8 | WP_062420109.1 or WP_062422936.1 | -
Ribonucleoside triphosphate reductase  CTP | CTP + Reduced thioredoxin → DCTP + H2O + Oxidized thioredoxin | cytosol | 1.17.4.2 | WP_081419950.1 or WP_081419973.1 | -
DCTP deaminase | DCTP + H+ + H2O → DUTP + Ammonium | cytosol | 3.5.4.13 | WP_062420441.1 | -
DUTP diphosphatase | DUTP + H2O → DUMP + H+ + Diphosphate | cytosol | 3.6.1.23 | WP_062420109.1 | -
5'-nucleotidase (dUMP) | DUMP + H2O → Deoxyuridine + Phosphate | cytosol | 3.1.3.89 | WP_062420891.1 or WP_062420895.1 | -
Deoxyuridine kinase (ATP:Deoxyuridine) | ATP + Deoxyuridine → ADP + DUMP + H+ | cytosol | 2.7.1.21 | WP_062420455.1 | -
Thymidylate synthase | DUMP + 5,10-Methylenetetrahydrofolate → 7,8-Dihydrofolate + DTMP | cytosol | 2.1.1.45 | WP_062421459.1 or WP_062421843.1 | -
DTMP kinase | ATP + DTMP ⇌ ADP + DTDP | cytosol | 2.7.4.9 | WP_062420666.1 or WP_062421198.1 | -
Nucleoside-diphosphate kinase (ATP:dTDP) | ATP + DTDP ⇌ ADP + DTTP | cytosol | 2.7.4.6 | WP_062420785.1 | -
Nucleoside triphosphate pyrophosphorylase (dttp) | DTTP + H2O → DTMP + H+ + Diphosphate | cytosol | 3.6.1.19 | WP_062420109.1 | -
5'-nucleotidase (dTMP) | DTMP + H2O → Phosphate + Thymidine | cytosol | 3.1.3.89 | WP_062420891.1 or WP_062420895.1 | -
Thymidine kinase (ATP:thymidine) | ATP + Thymidine → ADP + DTMP + H+ | cytosol | 2.7.1.21 | WP_062420455.1 or WP_062421198.1 | -
Uridylate kinase (dUMP) | ATP + DUMP ⇌ ADP + DUDP | cytosol | 2.7.4.9 | WP_062420608.1 or WP_062420666.1 or WP_062420809.1 | -
Nucleoside-diphosphate kinase (ATP:dUDP) | ATP + DUDP ⇌ ADP + DUTP | cytosol | 2.7.4.6 | WP_062420785.1 | -
Nucleoside-diphosphate kinase (ATP:dCDP) | ATP + DCDP ⇌ ADP + DCTP | cytosol | 2.7.4.6 | WP_062420785.1 | -
Nucleoside triphosphate pyrophosphorylase (dctp) | DCTP + H2O → DCMP + H+ + Diphosphate | cytosol | 3.6.1.65 | WP_062420109.1 or WP_062422936.1 | -
Cytidylate kinase (dCMP) | ATP + DCMP ⇌ ADP + DCDP | cytosol | 2.7.4.25 | WP_062420608.1 | -
5'-nucleotidase (dCMP) | DCMP + H2O → Deoxycytidine + Phosphate | cytosol | 3.1.3.89 | WP_062420891.1 or WP_062420895.1 | -
Deoxycytidine deaminase | Deoxycytidine + H+ + H2O → Deoxyuridine + Ammonium | cytosol | 3.5.4.5 | WP_062422515.1 | -
Ribonucleoside-diphosphate reductase (CDP) | CDP + Reduced thioredoxin → DCDP + H2O + Oxidized thioredoxin | cytosol | 1.17.4.1 | WP_062420323.1 or WP_062420543.1 | -
Diguanylate cyclase | 2 GTP → 2 Diphosphate + Cyclic diguanosine monophosphate | cytosol | - | WP_062420406.1 or WP_062420530.1 or WP_062420540.1 or WP_062420733.1 or WP_062421268.1 or WP_062421361.1 or WP_062421546.1 or WP_062422744.1 or WP_062423373.1 or WP_081419758.1 or WP_081419810.1 | -
GTP diphosphohydrolase | GTP + 2 H2O → GMP + 2 H+ + 2 Phosphate | cytosol | 3.6.1.5 | WP_062421243.1 | -
GTP amine hydrolysis (spontaneous) | GTP + H+ + H2O → Ammonium + XTP | cytosol | - | none (spontaneous) | -
Nucleoside triphosphate pyrophosphorylase (xtp) | H2O + XTP → H+ + Diphosphate + Xanthosine 5'-phosphate | cytosol | 3.6.1.66 | WP_062422584.1 | -
Linear diguanylate phosphodiesterase | H2O + 5-Phosphoguanylyl(3->5)guanosine → 2 GMP + H+ | cytosol | - | - | -
Nucleoside-diphosphate kinase (ATP:GDP) | ATP + GDP ⇌ ADP + GTP | cytosol | 2.7.4.6 | WP_062420785.1 | -
Nucleoside-diphosphate kinase (ATP:UDP) | ATP + UDP ⇌ ADP + UTP | cytosol | 2.7.4.6 | WP_062420785.1 | -
Nucleoside triphosphate pyrophosphorylase (utp) | H2O + UTP → H+ + Diphosphate + UMP | cytosol | 3.6.1.8 | WP_062420109.1 | -
Ribonucleoside triphosphate reductase  UTP | Reduced thioredoxin + UTP → DUTP + H2O + Oxidized thioredoxin | cytosol | 1.17.4.2 | WP_081419950.1 or WP_081419973.1 | -
Nicotinate-nucleotide adenylyltransferase | ATP + H+ + Nicotinate D-ribonucleotide ⇌ Deamino-NAD+ + Diphosphate | cytosol | 2.7.7.18 | WP_081419755.1 | -
5'-nucleotidase (CMP) | CMP + H2O → Cytidine + Phosphate | cytosol | 3.1.3.91 | WP_062420891.1 or WP_062420895.1 or WP_081419720.1 | -
Cytidine deaminase | Cytidine + H+ + H2O → Ammonium + Uridine | cytosol | 3.5.4.5 | WP_062422515.1 | -
ATP:cytidine 5'-phosphotransferase | ATP + Cytidine → ADP + CMP + H+ | cytosol | 2.7.1.48 | WP_062421076.1 | -
Cytidine kinase (GTP) | Cytidine + GTP → CMP + GDP + H+ | cytosol | 2.7.1.48 | WP_062420870.1 or WP_062421076.1 | -
5'-nucleotidase (AMP) | AMP + H2O → Adenosine + Phosphate | cytosol | 3.1.3.5 | WP_062420891.1 or WP_062420895.1 | -
Adenosine deaminase | Adenosine + H+ + H2O → Inosine + Ammonium | cytosol | 3.5.4.4 | WP_062420531.1 | -
Adenosine kinase | Adenosine + ATP → ADP + AMP + H+ | cytosol | 2.7.1.74 | WP_062420100.1 or WP_062420482.1 or WP_062420516.1 | -
Nucleoside-triphosphatase (GTP) | GTP + H2O → GDP + H+ + Phosphate | cytosol | 3.6.5.6 | WP_062422708.1 | -
Nucleoside triphosphate pyrophosphorylase (gtp) | GTP + H2O → GMP + H+ + Diphosphate | cytosol | 3.6.1.8 | WP_062420109.1 | -
Nucleoside triphosphate pyrophosphorylase (atp) | ATP + H2O → AMP + H+ + Diphosphate | cytosol | 3.6.1.8 | WP_062420109.1 | -
Pyruvate kinase(2) | H+ + Phosphoenolpyruvate + UDP → Pyruvate + UTP | cytosol | 2.7.1.40 | WP_081420036.1 | -
Pyruvate kinase(3) | GDP + H+ + Phosphoenolpyruvate → GTP + Pyruvate | cytosol | 2.7.1.40 | WP_081420036.1 | -
Ribonucleoside-diphosphate reductase (ADP) | ADP + Reduced thioredoxin → DADP + H2O + Oxidized thioredoxin | cytosol | 1.17.4.1 | WP_062420323.1 or WP_062420543.1 | -
Deoxyadenylate kinase | ATP + DAMP ⇌ ADP + DADP | cytosol | 2.7.4.3 | WP_062420100.1 or WP_062420459.1 | -
Nucleoside-diphosphate kinase (ATP:dADP) | ATP + DADP ⇌ ADP + DATP | cytosol | 2.7.4.6 | WP_062420785.1 | -
DATP amine hydrolysis (spontaneous) | DATP + H+ + H2O → DITP + Ammonium | cytosol | - | none (spontaneous) | -
Nucleoside-triphosphatase (dITP) | DITP + H2O → DIDP + H+ + Phosphate | cytosol | - | WP_062421981.1 | -
Nucleoside triphosphate pyrophosphorylase (ditp) | DITP + H2O → DIMP + H+ + Diphosphate | cytosol | 3.6.1.66 | WP_062420109.1 or WP_062422584.1 | -
5'-nucleotidase (dIMP) | DIMP + H2O → Deoxyinosine + Phosphate | cytosol | - | WP_062420895.1 | -
Nucleoside triphosphate pyrophosphorylase (datp) | DATP + H2O → DAMP + H+ + Diphosphate | cytosol | 3.6.1.19 | WP_062420109.1 | -
5'-nucleotidase (dAMP) | DAMP + H2O → Deoxyadenosine + Phosphate | cytosol | 3.1.3.89 | WP_062420891.1 or WP_062420895.1 | -
Deoxyadenosine deaminase | Deoxyadenosine + H+ + H2O → Deoxyinosine + Ammonium | cytosol | 3.5.4.4 | WP_062420531.1 | -
Ribonucleoside-diphosphate reductase (GDP) | GDP + Reduced thioredoxin → DGDP + H2O + Oxidized thioredoxin | cytosol | 1.17.4.1 | WP_062420323.1 or WP_062420543.1 | -
Deoxyguanylate kinase (dGMP:ATP) | ATP + DGMP ⇌ ADP + DGDP | cytosol | 2.7.4.8 | WP_062421129.1 | -
Nucleoside-diphosphate kinase (ATP:dGDP) | ATP + DGDP ⇌ ADP + DGTP | cytosol | 2.7.4.6 | WP_062420785.1 | -
Nucleoside triphosphate pyrophosphorylase (dgtp) | DGTP + H2O → DGMP + H+ + Diphosphate | cytosol | 3.6.1.19 | WP_062420109.1 | -
5'-nucleotidase (dGMP) | DGMP + H2O → Deoxyguanosine + Phosphate | cytosol | 3.1.3.89 | WP_062420891.1 or WP_062420895.1 | -
Nucleoside triphosphate tripolyhydrolase | DGTP + H2O → Deoxyguanosine + Inorganic triphosphate | cytosol | 3.1.5.1 | WP_062420589.1 | -
Ribonucleoside-diphosphate reductase (UDP) | Reduced thioredoxin + UDP → DUDP + H2O + Oxidized thioredoxin | cytosol | 1.17.4.1 | WP_062420323.1 or WP_062420543.1 | -
Ribonucleoside triphosphate reductase  ATP | ATP + Reduced thioredoxin → DATP + H2O + Oxidized thioredoxin | cytosol | 1.17.4.2 | WP_081419950.1 or WP_081419973.1 | -
Ribonucleoside triphosphate reductase  GTP | GTP + Reduced thioredoxin → DGTP + H2O + Oxidized thioredoxin | cytosol | 1.17.4.2 | WP_081419950.1 or WP_081419973.1 | -